Galactose metabolism in Acinetobacter bereziniae LMG 1003 = CIP 70.12

Class: Carbohydrate metabolism. Proteins placed by automatic annotation (unreviewed entries).

Member: UDP-glucose 4-epimerase (EC 5.1.3.2). Genes: F938_04081 (N9E6D3)
  UDP-alpha-D-glucose = UDP-alpha-D-galactose [RHEA:22168]
